Biosynthesis of various plant secondary metabolites - Floricoccus penangensis
KEGG pathway fpen00999
Organism: Floricoccus penangensis (Prokaryotes > Bacteria > Bacilli > Floricoccus)
Derived from the reference map by orthology, which does not show that the pathway is active here.
Only part of this genome's gene assignments is listed here.
Class: Metabolism > Biosynthesis of other secondary metabolites

Reactions
* L-Methionine => S-Adenosyl-L-methionine. Orthophosphate + Diphosphate + S-Adenosyl-L-methionine <=> ATP + L-Methionine + H2O (R00177, EC 2.5.1.6). Catalysed by S-adenosylmethionine synthetase: metK (KIW23_03985).
